Pathway: Purine metabolism - Paenalkalicoccus suaedae
KEGG pathway psua00230
Organism: Paenalkalicoccus suaedae (Prokaryotes > Bacteria > Bacilli > Paenalkalicoccus)
Derived from the reference map by orthology, which does not show that the pathway is active here.
Class: Metabolism > Nucleotide metabolism

[De novo purine biosynthesis, PRPP + glutamine => IMP (module M00048, complete in this genome)]
1) 5-Phospho-alpha-D-ribose 1-diphosphate + L-Glutamine => 5-Phosphoribosylamine. 5-Phosphoribosylamine + Diphosphate + L-Glutamate <=> L-Glutamine + 5-Phospho-alpha-D-ribose 1-diphosphate + H2O (R01072, EC 2.4.2.14). Catalysed by amidophosphoribosyltransferase: FLK61_27080.
2) 5-Phosphoribosylamine => 5'-Phosphoribosylglycinamide. ATP + 5-Phosphoribosylamine + Glycine <=> ADP + Orthophosphate + 5'-Phosphoribosylglycinamide (R04144, EC 6.3.4.13). Catalysed by phosphoribosylamine---glycine ligase: purD (FLK61_27100).
3) 5'-Phosphoribosylglycinamide => 5'-Phosphoribosyl-N-formylglycinamide. 10-Formyltetrahydrofolate + 5'-Phosphoribosylglycinamide <=> Tetrahydrofolate + 5'-Phosphoribosyl-N-formylglycinamide (R04325, EC 2.1.2.2). Catalysed by phosphoribosylglycinamide formyltransferase 1: purN (FLK61_27090).
4) 5'-Phosphoribosyl-N-formylglycinamide => 2-(Formamido)-N1-(5'-phosphoribosyl)acetamidine. ATP + 5'-Phosphoribosyl-N-formylglycinamide + L-Glutamine + H2O <=> ADP + Orthophosphate + 2-(Formamido)-N1-(5'-phosphoribosyl)acetamidine + L-Glutamate (R04463, EC 6.3.5.3). Catalysed by phosphoribosylformylglycinamidine synthase subunit PurS: purS (FLK61_27065); phosphoribosylformylglycinamidine synthase subunit PurQ / glutaminase: purQ (FLK61_27070); phosphoribosylformylglycinamidine synthase subunit PurL: purL (FLK61_27075).
5) 2-(Formamido)-N1-(5'-phosphoribosyl)acetamidine => Aminoimidazole ribotide. ATP + 2-(Formamido)-N1-(5'-phosphoribosyl)acetamidine <=> ADP + Orthophosphate + Aminoimidazole ribotide (R04208, EC 6.3.3.1). Catalysed by phosphoribosylformylglycinamidine cyclo-ligase: FLK61_27085.
6) Aminoimidazole ribotide => 5-Carboxyamino-1-(5-phospho-D-ribosyl)imidazole. ATP + Aminoimidazole ribotide + HCO3- <=> ADP + Orthophosphate + 5-Carboxyamino-1-(5-phospho-D-ribosyl)imidazole (R07404, EC 6.3.4.18). Catalysed by 5-(carboxyamino)imidazole ribonucleotide synthase: purK (FLK61_27050).
7) 5-Carboxyamino-1-(5-phospho-D-ribosyl)imidazole <=> 1-(5-Phospho-D-ribosyl)-5-amino-4-imidazolecarboxylate (R07405, EC 5.4.99.18). Catalysed by 5-(carboxyamino)imidazole ribonucleotide mutase: purE (FLK61_27045).
8) 1-(5-Phospho-D-ribosyl)-5-amino-4-imidazolecarboxylate <=> 1-(5'-Phosphoribosyl)-5-amino-4-(N-succinocarboxamide)-imidazole. ATP + 1-(5-Phospho-D-ribosyl)-5-amino-4-imidazolecarboxylate + L-Aspartate <=> ADP + Orthophosphate + 1-(5'-Phosphoribosyl)-5-amino-4-(N-succinocarboxamide)-imidazole (R04591, EC 6.3.2.6). Catalysed by phosphoribosylaminoimidazole-succinocarboxamide synthase: FLK61_27060.
9) 1-(5'-Phosphoribosyl)-5-amino-4-(N-succinocarboxamide)-imidazole <=> 1-(5'-Phosphoribosyl)-5-amino-4-imidazolecarboxamide. 1-(5'-Phosphoribosyl)-5-amino-4-(N-succinocarboxamide)-imidazole <=> Fumarate + 1-(5'-Phosphoribosyl)-5-amino-4-imidazolecarboxamide (R04559, EC 4.3.2.2). Catalysed by adenylosuccinate lyase: purB (FLK61_27055).
10) 1-(5'-Phosphoribosyl)-5-amino-4-imidazolecarboxamide => 1-(5'-Phosphoribosyl)-5-formamido-4-imidazolecarboxamide. 10-Formyltetrahydrofolate + 1-(5'-Phosphoribosyl)-5-amino-4-imidazolecarboxamide <=> Tetrahydrofolate + 1-(5'-Phosphoribosyl)-5-formamido-4-imidazolecarboxamide (R04560, EC 2.1.2.3). Catalysed by phosphoribosylaminoimidazolecarboxamide formyltransferase / IMP cyclohydrolase: purH (FLK61_27095).
11) 1-(5'-Phosphoribosyl)-5-formamido-4-imidazolecarboxamide <=> IMP. IMP + H2O <=> 1-(5'-Phosphoribosyl)-5-formamido-4-imidazolecarboxamide (R01127, EC 3.5.4.10). Catalysed by phosphoribosylaminoimidazolecarboxamide formyltransferase / IMP cyclohydrolase: purH.

[Guanine ribonucleotide biosynthesis, IMP => GDP,GTP (module M00050, complete in this genome)]
1) IMP => Xanthosine 5'-phosphate. IMP + NAD+ + H2O <=> Xanthosine 5'-phosphate + NADH + H+ (R01130, EC 1.1.1.205). Catalysed by IMP dehydrogenase: guaB (FLK61_22585).
2) Xanthosine 5'-phosphate => GMP. ATP + Xanthosine 5'-phosphate + Ammonia <=> AMP + Diphosphate + GMP (R01230, EC 6.3.5.2). Catalysed by GMP synthase (glutamine-hydrolysing): guaA (FLK61_26985). Alternatively: ATP + Xanthosine 5'-phosphate + L-Glutamine + H2O <=> AMP + Diphosphate + GMP + L-Glutamate (R01231, EC 6.3.5.2). Catalysed by GMP synthase (glutamine-hydrolysing): guaA.
3) GMP <=> GDP. ATP + GMP <=> ADP + GDP (R00332, EC 2.7.4.8). Catalysed by guanylate kinase: gmk (FLK61_32870).
4) GDP <=> GTP. ATP + GDP <=> ADP + GTP (R00330, EC 2.7.4.6). Catalysed by nucleoside-diphosphate kinase: ndk (FLK61_30730).

[Adenine ribonucleotide biosynthesis, IMP => ADP,ATP (module M00049, complete in this genome)]
1) IMP => N6-(1,2-Dicarboxyethyl)-AMP. GTP + IMP + L-Aspartate <=> GDP + Orthophosphate + N6-(1,2-Dicarboxyethyl)-AMP (R01135, EC 6.3.4.4). Catalysed by adenylosuccinate synthase: FLK61_41655.
2) N6-(1,2-Dicarboxyethyl)-AMP => AMP. N6-(1,2-Dicarboxyethyl)-AMP <=> Fumarate + AMP (R01083, EC 4.3.2.2). Catalysed by adenylosuccinate lyase: purB.
3) AMP <=> ADP. ATP + AMP <=> 2 ADP (R00127, EC 2.7.4.3). Catalysed by adenylate kinase: FLK61_23120.
4) ADP <=> ATP. ATP + NDP <=> ADP + Nucleoside triphosphate (R00331, EC 2.7.4.6). Catalysed by nucleoside-diphosphate kinase: ndk.

[Deoxyribonucleotide biosynthesis, ADP/GDP/CDP/UDP => dATP/dGTP/dCTP/dUTP (module M00053, complete in this genome)]
1) ADP => dADP. dADP + Thioredoxin disulfide + H2O <=> Thioredoxin + ADP (R02017, EC 1.17.4.1). Catalysed by ribonucleoside-diphosphate reductase alpha chain: FLK61_28000, FLK61_29920; ribonucleoside-diphosphate reductase beta chain: FLK61_28005.
2) dADP <=> dATP. ATP + dADP <=> ADP + dATP (R01137, EC 2.7.4.6). Catalysed by nucleoside-diphosphate kinase: ndk.
3) New starting compound: GDP => dGDP. dGDP + Thioredoxin disulfide + H2O <=> GDP + Thioredoxin (R02019, EC 1.17.4.1). Catalysed by ribonucleoside-diphosphate reductase alpha chain: FLK61_28000, FLK61_29920; ribonucleoside-diphosphate reductase beta chain: FLK61_28005.
4) dGDP <=> dGTP. ATP + dGDP <=> ADP + dGTP (R01857, EC 2.7.4.6). Catalysed by nucleoside-diphosphate kinase: ndk.
5) New starting compound: CDP => dCDP. dCDP + Thioredoxin disulfide + H2O <=> Thioredoxin + CDP (R02024, EC 1.17.4.1). Catalysed by ribonucleoside-diphosphate reductase alpha chain: FLK61_28000, FLK61_29920; ribonucleoside-diphosphate reductase beta chain: FLK61_28005.
6) dCDP => dCTP. ATP + dCDP <=> ADP + dCTP (R02326, EC 2.7.4.6). Catalysed by nucleoside-diphosphate kinase: ndk.
7) New starting compound: UDP => dUDP. dUDP + Thioredoxin disulfide + H2O <=> Thioredoxin + UDP (R02018, EC 1.17.4.1). Catalysed by ribonucleoside-diphosphate reductase alpha chain: FLK61_28000, FLK61_29920; ribonucleoside-diphosphate reductase beta chain: FLK61_28005.
8) dUDP => dUTP. ATP + dUDP <=> ADP + dUTP (R02331, EC 2.7.4.6). Catalysed by nucleoside-diphosphate kinase: ndk.

[Adenine ribonucleotide degradation, AMP => Urate (module M00958, partly present)]
1) AMP => IMP. Reaction R00181. No gene is listed for this step.
2) IMP => Inosine. IMP + H2O <=> Inosine + Orthophosphate (R01126, EC 3.1.3.5). Catalysed by 2',3'-cyclic-nucleotide 2'-phosphodiesterase / 3'-nucleotidase / 5'-nucleotidase: FLK61_37895.
3) From the substrate of step 1: AMP => Adenosine. AMP + H2O <=> Adenosine + Orthophosphate (R00183, EC 3.1.3.5). Catalysed by 2',3'-cyclic-nucleotide 2'-phosphodiesterase / 3'-nucleotidase / 5'-nucleotidase: FLK61_37895.
4) Adenosine => Inosine. Adenosine + H2O <=> Inosine + Ammonia (R01560, EC 3.5.4.4). Catalysed by purine-nucleoside/S-methyl-5'-thioadenosine phosphorylase / adenosine deaminase: pgeF (FLK61_28530).
5) Inosine <=> Hypoxanthine. Inosine + Orthophosphate <=> Hypoxanthine + alpha-D-Ribose 1-phosphate (R01863, EC 2.4.2.1). Catalysed by purine-nucleoside phosphorylase: FLK61_30370, FLK61_30375; purine-nucleoside phosphorylase: deoD (FLK61_29235); purine-nucleoside/S-methyl-5'-thioadenosine phosphorylase / adenosine deaminase: pgeF.
6) Hypoxanthine => Xanthine. Reaction R01768 or R01769. No gene is listed for this step.
7) Xanthine => Urate. Reaction R02103 or R02107. No gene is listed for this step.

[Guanine ribonucleotide degradation, GMP => Urate (module M00959, partly present)]
1) GMP => Guanosine. GMP + H2O <=> Guanosine + Orthophosphate (R01227, EC 3.1.3.5). Catalysed by 2',3'-cyclic-nucleotide 2'-phosphodiesterase / 3'-nucleotidase / 5'-nucleotidase: FLK61_37895.
2) Guanosine <=> Guanine. Guanosine + Orthophosphate <=> Guanine + alpha-D-Ribose 1-phosphate (R02147, EC 2.4.2.1). Catalysed by purine-nucleoside phosphorylase: FLK61_30370, FLK61_30375; purine-nucleoside phosphorylase: deoD; purine-nucleoside/S-methyl-5'-thioadenosine phosphorylase / adenosine deaminase: pgeF.
3) Guanine => Xanthine. Reaction R01676. No gene is listed for this step.
4) Xanthine => Urate. Reaction R02103 or R02107. No gene is listed for this step.

[Further reactions]
* (S)-Allantoin <=> Allantoate. (S)-Allantoin + H2O <=> Allantoate (R02425, EC 3.5.2.5). Catalysed by allantoinase: allB (FLK61_37545).
* D-Ribose 5-phosphate => 5-Phospho-alpha-D-ribose 1-diphosphate. ATP + D-Ribose 5-phosphate <=> AMP + 5-Phospho-alpha-D-ribose 1-diphosphate (R01049, EC 2.7.6.1). Catalysed by ribose-phosphate pyrophosphokinase: FLK61_22795, FLK61_31205.
* 1-(5'-Phosphoribosyl)-5-amino-4-imidazolecarboxamide <=> 5-Amino-4-imidazolecarboxyamide. 1-(5'-Phosphoribosyl)-5-amino-4-imidazolecarboxamide + Diphosphate <=> 5-Amino-4-imidazolecarboxyamide + 5-Phospho-alpha-D-ribose 1-diphosphate (R04378, EC 2.4.2.7). Catalysed by adenine phosphoribosyltransferase: FLK61_29035.
* Adenine => Hypoxanthine. Adenine + H2O <=> Hypoxanthine + Ammonia (R01244, EC 3.5.4.2). Catalysed by adenine deaminase: FLK61_27160, ade (FLK61_27680).
* Hypoxanthine => IMP. IMP + Diphosphate <=> Hypoxanthine + 5-Phospho-alpha-D-ribose 1-diphosphate (R01132, EC 2.4.2.8). Catalysed by hypoxanthine phosphoribosyltransferase: hpt (FLK61_22890), hpt (FLK61_24800).
* Adenine <=> Deoxyadenosine. Deoxyadenosine + Orthophosphate <=> Adenine + 2-Deoxy-D-ribose 1-phosphate (R02557, EC 2.4.2.1). Catalysed by purine-nucleoside phosphorylase: FLK61_30370, FLK61_30375; purine-nucleoside phosphorylase: deoD.
* Deoxyadenosine => dAMP. ATP + Deoxyadenosine <=> ADP + dAMP (R02089, EC 2.7.1.76). Catalysed by deoxyadenosine/deoxycytidine kinase: FLK61_31065.
* dAMP <=> dADP. ATP + dAMP <=> ADP + dADP (R01547, EC 2.7.4.3). Catalysed by adenylate kinase: FLK61_23120.
* dAMP <=> Deoxyadenosine. dAMP + H2O <=> Deoxyadenosine + Orthophosphate (R02088, EC 3.1.3.5). Catalysed by 2',3'-cyclic-nucleotide 2'-phosphodiesterase / 3'-nucleotidase / 5'-nucleotidase: FLK61_37895.
* Deoxyinosine <=> Hypoxanthine. Deoxyinosine + Orthophosphate <=> Hypoxanthine + 2-Deoxy-D-ribose 1-phosphate (R02748, EC 2.4.2.1). Catalysed by purine-nucleoside phosphorylase: FLK61_30370, FLK61_30375; purine-nucleoside phosphorylase: deoD.
* AMP <=> Adenine. AMP + Diphosphate <=> Adenine + 5-Phospho-alpha-D-ribose 1-diphosphate (R00190, EC 2.4.2.7). Catalysed by adenine phosphoribosyltransferase: FLK61_29035.
* Adenosine <=> Adenine. Adenosine + Orthophosphate <=> Adenine + alpha-D-Ribose 1-phosphate (R01561, EC 2.4.2.1). Catalysed by purine-nucleoside phosphorylase: FLK61_30370, FLK61_30375; purine-nucleoside phosphorylase: deoD; purine-nucleoside/S-methyl-5'-thioadenosine phosphorylase / adenosine deaminase: pgeF.
* Xanthine => Xanthosine 5'-phosphate. Xanthosine 5'-phosphate + Diphosphate <=> Xanthine + 5-Phospho-alpha-D-ribose 1-diphosphate (R02142, EC 2.4.2.8). Catalysed by hypoxanthine phosphoribosyltransferase: hpt.
* Xanthosine 5'-phosphate => Xanthosine. Xanthosine 5'-phosphate + H2O <=> Xanthosine + Orthophosphate (R02719, EC 3.1.3.5). Catalysed by 2',3'-cyclic-nucleotide 2'-phosphodiesterase / 3'-nucleotidase / 5'-nucleotidase: FLK61_37895.
* Xanthosine <=> Xanthine. Xanthosine + Orthophosphate <=> Xanthine + alpha-D-Ribose 1-phosphate (R02297, EC 2.4.2.1). Catalysed by purine-nucleoside phosphorylase: FLK61_30370, FLK61_30375; purine-nucleoside phosphorylase: deoD.
* Guanine => GMP. GMP + Diphosphate <=> Guanine + 5-Phospho-alpha-D-ribose 1-diphosphate (R01229, EC 2.4.2.8). Catalysed by hypoxanthine phosphoribosyltransferase: hpt.
* dGTP => dGMP. dGTP + H2O <=> dGMP + Diphosphate (R01855, EC 3.6.1.-). Catalysed by XTP/dITP diphosphohydrolase: FLK61_35470.
* dGMP <=> Deoxyguanosine. dGMP + H2O <=> Deoxyguanosine + Orthophosphate (R01968, EC 3.1.3.5). Catalysed by 2',3'-cyclic-nucleotide 2'-phosphodiesterase / 3'-nucleotidase / 5'-nucleotidase: FLK61_37895.
* Deoxyguanosine <=> dGMP. ATP + Deoxyguanosine <=> ADP + dGMP (R01967, EC 2.7.1.113). Catalysed by deoxyguanosine kinase: FLK61_31070.
* dGMP <=> dGDP. ATP + dGMP <=> ADP + dGDP (R02090, EC 2.7.4.8). Catalysed by guanylate kinase: gmk.
* N6-Succino-2-amino-2'-deoxyadenylate => dZMP. N6-Succino-2-amino-2'-deoxyadenylate <=> dZMP + Fumarate (R12851, EC 4.3.2.2). Catalysed by adenylosuccinate lyase: purB.
* dZMP => dZDP. dZMP + ATP <=> dZDP + ADP (R12852, EC 2.7.4.8). Catalysed by guanylate kinase: gmk.
* dZDP => dZTP. dZDP + ATP <=> dZTP + ADP (R12853, EC 2.7.4.6). Catalysed by nucleoside-diphosphate kinase: ndk.
* Deoxyguanosine <=> Guanine. Deoxyguanosine + Orthophosphate <=> Guanine + 2-Deoxy-D-ribose 1-phosphate (R01969, EC 2.4.2.1). Catalysed by purine-nucleoside phosphorylase: FLK61_30370, FLK61_30375; purine-nucleoside phosphorylase: deoD.
* GTP => Guanosine 3'-diphosphate 5'-triphosphate. ATP + GTP <=> AMP + Guanosine 3'-diphosphate 5'-triphosphate (R00429, EC 2.7.6.5). Catalysed by GTP diphosphokinase / guanosine-3',5'-bis(diphosphate) 3'-diphosphatase: FLK61_29040; GTP pyrophosphokinase: FLK61_26710, FLK61_34345.
* Guanosine 3'-diphosphate 5'-triphosphate <=> Guanosine 3',5'-bis(diphosphate). Guanosine 3'-diphosphate 5'-triphosphate + H2O <=> Guanosine 3',5'-bis(diphosphate) + Orthophosphate (R03409, EC 3.6.1.11, 3.6.1.40). Catalysed by exopolyphosphatase / guanosine-5'-triphosphate,3'-diphosphate pyrophosphatase: ppx (FLK61_29615).
* Guanosine 3',5'-bis(diphosphate) <=> GDP. Guanosine 3',5'-bis(diphosphate) + H2O <=> GDP + Diphosphate (R00336, EC 3.1.7.2). Catalysed by GTP diphosphokinase / guanosine-3',5'-bis(diphosphate) 3'-diphosphatase: FLK61_29040.
* IDP <=> ITP. ATP + IDP <=> ADP + ITP (R00722, EC 2.7.4.6). Catalysed by nucleoside-diphosphate kinase: ndk.
* ITP => IMP. ITP + H2O <=> IMP + Diphosphate (R00720, EC 3.6.1.66). Catalysed by XTP/dITP diphosphohydrolase: FLK61_35470.
* ADP-ribose => D-Ribose 5-phosphate. ADP-ribose + H2O <=> AMP + D-Ribose 5-phosphate (R01054, EC 3.6.1.13, 3.6.1.-). Catalysed by ADP-ribose diphosphatase: FLK61_30340.
* alpha-D-Ribose 1-phosphate <=> D-Ribose 5-phosphate (R01057, EC 5.4.2.2, 5.4.2.7). Catalysed by phosphoglucomutase: FLK61_28460; phosphopentomutase: deoB (FLK61_30365).
* XTP => Xanthosine 5'-phosphate. XTP + H2O <=> Xanthosine 5'-phosphate + Diphosphate (R02720, EC 3.6.1.66). Catalysed by XTP/dITP diphosphohydrolase: FLK61_35470.
* dIDP <=> dITP. ATP + dIDP <=> ADP + dITP (R03530, EC 2.7.4.6). Catalysed by nucleoside-diphosphate kinase: ndk.
* dITP => 2'-Deoxyinosine 5'-phosphate. dITP + H2O <=> 2'-Deoxyinosine 5'-phosphate + Diphosphate (R03531, EC 3.6.1.66). Catalysed by XTP/dITP diphosphohydrolase: FLK61_35470.
* 2',3'-Cyclic AMP => 3'-AMP. 2',3'-Cyclic AMP + H2O <=> 3'-AMP (R03537, EC 3.1.4.16). Catalysed by 2',3'-cyclic-nucleotide 2'-phosphodiesterase / 3'-nucleotidase: FLK61_26890, FLK61_39600; 2',3'-cyclic-nucleotide 2'-phosphodiesterase / 3'-nucleotidase / 5'-nucleotidase: FLK61_37895; 2',3'-cyclic-nucleotide 2'-phosphodiesterase: FLK61_32210.
* 3'-AMP => Adenosine. 3'-AMP + H2O <=> Adenosine + Orthophosphate (R01562, EC 3.1.3.6). Catalysed by 2',3'-cyclic-nucleotide 2'-phosphodiesterase / 3'-nucleotidase: FLK61_26890, FLK61_39600; 2',3'-cyclic-nucleotide 2'-phosphodiesterase / 3'-nucleotidase / 5'-nucleotidase: FLK61_37895.
* 2',3'-Cyclic GMP => Guanosine 3'-phosphate. 2',3'-Cyclic GMP + H2O <=> Guanosine 3'-phosphate (R05135, EC 3.1.4.16). Catalysed by 2',3'-cyclic-nucleotide 2'-phosphodiesterase / 3'-nucleotidase: FLK61_26890, FLK61_39600; 2',3'-cyclic-nucleotide 2'-phosphodiesterase / 3'-nucleotidase / 5'-nucleotidase: FLK61_37895; 2',3'-cyclic-nucleotide 2'-phosphodiesterase: FLK61_32210.
* Guanosine 3'-phosphate => Guanosine. Guanosine 3'-phosphate + H2O <=> Guanosine + Orthophosphate (R02148, EC 3.1.3.6). Catalysed by 2',3'-cyclic-nucleotide 2'-phosphodiesterase / 3'-nucleotidase: FLK61_26890, FLK61_39600; 2',3'-cyclic-nucleotide 2'-phosphodiesterase / 3'-nucleotidase / 5'-nucleotidase: FLK61_37895.

[Modules complete in this genome]
* De novo purine biosynthesis, PRPP + glutamine => IMP (M00048)
* Adenine ribonucleotide biosynthesis, IMP => ADP,ATP (M00049)
* Guanine ribonucleotide biosynthesis, IMP => GDP,GTP (M00050)
* Deoxyribonucleotide biosynthesis, ADP/GDP/CDP/UDP => dATP/dGTP/dCTP/dUTP (M00053)
* PRPP biosynthesis, ribose-5P => PRPP (M00005)
